Fatty acid beta-oxidation in Aeromonas hydrophila subsp. hydrophila ATCC 7966

Class: Lipid metabolism. Proteins placed by automatic annotation (unreviewed entries).

Member: long-chain-acyl-CoA dehydrogenase (EC 1.3.8.8); medium-chain acyl-CoA dehydrogenase (EC 1.3.8.7). Genes: AHA_1346 (A0KHY4), AHA_1573 (A0KIK8)
  a long-chain 2,3-saturated fatty acyl-CoA + oxidized [electron-transfer flavoprotein] + H(+) = a long-chain (2E)-enoyl-CoA + reduced [electron-transfer flavoprotein] [RHEA:17721]
  a medium-chain 2,3-saturated fatty acyl-CoA + oxidized [electron-transfer flavoprotein] + H(+) = a medium-chain (2E)-enoyl-CoA + reduced [electron-transfer flavoprotein] [RHEA:14477]
Member: 3-hydroxyacyl-CoA dehydrogenase (EC 1.1.1.35). Genes: fadJ (AHA_2154, A0KK77)
  a (3S)-3-hydroxyacyl-CoA + NAD(+) = a 3-oxoacyl-CoA + NADH + H(+) [RHEA:22432]
Other members. Genes: AHA_2060 (A0KJY9)
